Organism: Salvia bowleyana
Source: MapMan bin assignment (PLAZA 5.0)

Genes assigned to this bin (1):
- SalBow6G6598

MapMan bin: Polyamine metabolism > polyamine degradation > FAD-dependent polyamine oxidase activities > polyamine oxidase (PAO5)
Identifier: 8.5.2.3
Parent bin: Polyamine metabolism > polyamine degradation > FAD-dependent polyamine oxidase activities
